# miR-451 (seed AACCGUU)

Organism: Xenopus tropicalis
Source: TargetScanHuman 8.0
Method: default predictions from seed matches in 3' UTRs; a lower score predicts stronger repression; sites lie in this species' sequence aligned to the human 3' UTR, and genes are matched by the human symbol

Members: xtr-miR-451 AAACCGUUACCAUUACUGAGUU

Score from -0.4 to -0.2 (2):
cab39, fbxo33
